A KEGG organism pathway
Organism: Streptomyces xiamenensis (Prokaryotes > Bacteria > Actinomycetota > Streptomyces)
Genes are placed on KEGG's reference pathway by orthology. The organism may not use every step.

[Reaction sequence 1]
Step 1: Pyruvate + Thiamin diphosphate => 2-(alpha-Hydroxyethyl)thiamine diphosphate. Pyruvate + Thiamin diphosphate <=> 2-(alpha-Hydroxyethyl)thiamine diphosphate + CO2 (R00014, EC 1.2.4.1). Catalysed by pyruvate dehydrogenase E1 component: SXIM_11090, SXIM_12920.
Step 2: 2-(alpha-Hydroxyethyl)thiamine diphosphate + Enzyme N6-(lipoyl)lysine <=> [Dihydrolipoyllysine-residue acetyltransferase] S-acetyldihydrolipoyllysine + Thiamin diphosphate (R03270, EC 1.2.4.1). Catalysed by pyruvate dehydrogenase E1 component: SXIM_11090, SXIM_12920.
Step 3: [Dihydrolipoyllysine-residue acetyltransferase] S-acetyldihydrolipoyllysine => Acetyl-CoA + Enzyme N6-(dihydrolipoyl)lysine. Acetyl-CoA + Enzyme N6-(dihydrolipoyl)lysine <=> CoA + [Dihydrolipoyllysine-residue acetyltransferase] S-acetyldihydrolipoyllysine (R02569, EC 2.3.1.12). Catalysed by pyruvate dehydrogenase E2 component (dihydrolipoyllysine-residue acetyltransferase): SXIM_11070.
* Alternative to steps 1-3: Pyruvate => Acetyl-CoA. Pyruvate + CoA + NAD+ <=> Acetyl-CoA + CO2 + NADH + H+ (R00209, EC 1.2.1.104). Catalysed by pyruvate dehydrogenase E1 component: SXIM_11090, SXIM_12920; dihydrolipoyl dehydrogenase: SXIM_23270, SXIM_11060; pyruvate dehydrogenase E2 component (dihydrolipoyllysine-residue acetyltransferase): SXIM_11070.
Step 4: Enzyme N6-(dihydrolipoyl)lysine <=> Enzyme N6-(lipoyl)lysine. Enzyme N6-(dihydrolipoyl)lysine + NAD+ <=> Enzyme N6-(lipoyl)lysine + NADH + H+ (R07618, EC 1.8.1.4). Catalysed by dihydrolipoyl dehydrogenase: SXIM_23270, SXIM_11060.

[Reaction sequence 2]
Step 1: Octanoyl-[acp] => [Lipoyl-carrier protein E2]-N6-octanoyl-L-lysine. Octanoyl-[acp] + Lipoyl-carrier protein E2 <=> [Lipoyl-carrier protein E2]-N6-octanoyl-L-lysine + Acyl-carrier protein (R12427, EC 2.3.1.181). Catalysed by lipoyl(octanoyl) transferase: SXIM_11250.
Step 2: [Lipoyl-carrier protein E2]-N6-octanoyl-L-lysine => Enzyme N6-(dihydrolipoyl)lysine. [Lipoyl-carrier protein E2]-N6-octanoyl-L-lysine + [Fe-S] cluster scaffold protein carrying a [4Fe-4S]2+ cluster + 2 S-Adenosyl-L-methionine + 2 Reduced [2Fe-2S] ferredoxin + 8 H+ <=> Enzyme N6-(dihydrolipoyl)lysine + [Fe-S] cluster scaffold protein + 2 Hydrogen sulfide + 4 Fe2+ + 2 L-Methionine + 2 5'-Deoxyadenosine + 2 Oxidized [2Fe-2S] ferredoxin (R12423, EC 2.8.1.8). Catalysed by lipoyl synthase: SXIM_11260.
Step 3: From the substrate of step 1: Octanoyl-[acp] => [Glycine cleavage system H]-N6-octanoyl-L-lysine. Octanoyl-[acp] + Glycine cleavage system H <=> [Glycine cleavage system H]-N6-octanoyl-L-lysine + Acyl-carrier protein (R12428, EC 2.3.1.181). Catalysed by lipoyl(octanoyl) transferase: SXIM_11250.
Step 4: [Glycine cleavage system H]-N6-octanoyl-L-lysine => Dihydrolipoylprotein. [Glycine cleavage system H]-N6-octanoyl-L-lysine + [Fe-S] cluster scaffold protein carrying a [4Fe-4S]2+ cluster + 2 S-Adenosyl-L-methionine + 2 Reduced [2Fe-2S] ferredoxin + 8 H+ <=> Dihydrolipoylprotein + [Fe-S] cluster scaffold protein + 2 Hydrogen sulfide + 4 Fe2+ + 2 L-Methionine + 2 5'-Deoxyadenosine + 2 Oxidized [2Fe-2S] ferredoxin (R12424, EC 2.8.1.8). Catalysed by lipoyl synthase: SXIM_11260.

[Reaction sequence 3]
Step 1: Glycine + Lipoylprotein <=> [Protein]-S8-aminomethyldihydrolipoyllysine + CO2 (R03425, EC 1.4.4.2). Catalysed by glycine cleavage system P protein (glycine dehydrogenase): SXIM_02900.
Step 2: [Protein]-S8-aminomethyldihydrolipoyllysine + Tetrahydrofolate <=> Dihydrolipoylprotein + 5,10-Methylenetetrahydrofolate + Ammonia (R04125, EC 2.1.2.10). Catalysed by glycine cleavage system T protein (aminomethyltransferase): SXIM_42990.
Step 3: Dihydrolipoylprotein <=> Lipoylprotein. Dihydrolipoylprotein + NAD+ <=> Lipoylprotein + NADH + H+ (R03815, EC 1.8.1.4). Catalysed by dihydrolipoyl dehydrogenase: SXIM_23270, SXIM_11060.
Step 4: From the substrate of step 2: Glycine + Tetrahydrofolate => Ammonia + 5,10-Methylenetetrahydrofolate. Glycine + Tetrahydrofolate + NAD+ <=> 5,10-Methylenetetrahydrofolate + Ammonia + CO2 + NADH + H+ (R01221, EC 1.4.1.27). Catalysed by glycine cleavage system P protein (glycine dehydrogenase): SXIM_02900; dihydrolipoyl dehydrogenase: SXIM_23270, SXIM_11060; glycine cleavage system T protein (aminomethyltransferase): SXIM_42990; glycine cleavage system H protein: SXIM_42980.

[Further reactions]
* Links Enzyme N6-(dihydrolipoyl)lysine + 2-Methylpropanoyl-CoA and [Dihydrolipoyllysine-residue (2-methylpropanoyl)transferase] S-(2-methylpropanoyl)dihydrolipoyllysine. 2-Methylpropanoyl-CoA + Enzyme N6-(dihydrolipoyl)lysine <=> CoA + [Dihydrolipoyllysine-residue (2-methylpropanoyl)transferase] S-(2-methylpropanoyl)dihydrolipoyllysine (R02662, EC 2.3.1.168). Catalysed by 2-oxoisovalerate dehydrogenase E2 component (dihydrolipoyl transacylase): SXIM_27620, SXIM_27730.
* Links Enzyme N6-(dihydrolipoyl)lysine + (S)-2-Methylbutanoyl-CoA and [Dihydrolipoyllysine-residue (2-methylpropanoyl)transferase] S-(2-methylbutanoyl)dihydrolipoyllysine. (S)-2-Methylbutanoyl-CoA + Enzyme N6-(dihydrolipoyl)lysine <=> CoA + [Dihydrolipoyllysine-residue (2-methylpropanoyl)transferase] S-(2-methylbutanoyl)dihydrolipoyllysine (R03174, EC 2.3.1.168). Catalysed by 2-oxoisovalerate dehydrogenase E2 component (dihydrolipoyl transacylase): SXIM_27620, SXIM_27730.
* Links Enzyme N6-(dihydrolipoyl)lysine + 3-Methylbutanoyl-CoA and [Dihydrolipoyllysine-residue (2-methylpropanoyl)transferase] S-(3-methylbutanoyl)dihydrolipoyllysine. 3-Methylbutanoyl-CoA + Enzyme N6-(dihydrolipoyl)lysine <=> CoA + [Dihydrolipoyllysine-residue (2-methylpropanoyl)transferase] S-(3-methylbutanoyl)dihydrolipoyllysine (R04097, EC 2.3.1.168). Catalysed by 2-oxoisovalerate dehydrogenase E2 component (dihydrolipoyl transacylase): SXIM_27620, SXIM_27730.
* Links Thiamin diphosphate + 3-Methyl-2-oxobutanoic acid and 2-Methyl-1-hydroxypropyl-ThPP. 3-Methyl-2-oxobutanoic acid + Thiamin diphosphate <=> 2-Methyl-1-hydroxypropyl-ThPP + CO2 (R07599, EC 1.2.4.4). Catalysed by 2-oxoisovalerate dehydrogenase E1 component subunit alpha: SXIM_27750, SXIM_27600; 2-oxoisovalerate dehydrogenase E1 component subunit beta: SXIM_27610, SXIM_27740.
* Links 2-Methyl-1-hydroxypropyl-ThPP + Enzyme N6-(lipoyl)lysine and Thiamin diphosphate + [Dihydrolipoyllysine-residue (2-methylpropanoyl)transferase] S-(2-methylpropanoyl)dihydrolipoyllysine. 2-Methyl-1-hydroxypropyl-ThPP + Enzyme N6-(lipoyl)lysine <=> [Dihydrolipoyllysine-residue (2-methylpropanoyl)transferase] S-(2-methylpropanoyl)dihydrolipoyllysine + Thiamin diphosphate (R07600, EC 1.2.4.4). Catalysed by 2-oxoisovalerate dehydrogenase E1 component subunit alpha: SXIM_27750, SXIM_27600; 2-oxoisovalerate dehydrogenase E1 component subunit beta: SXIM_27610, SXIM_27740.
* Links Thiamin diphosphate + 4-Methyl-2-oxopentanoate and 3-Methyl-1-hydroxybutyl-ThPP. 4-Methyl-2-oxopentanoate + Thiamin diphosphate <=> 3-Methyl-1-hydroxybutyl-ThPP + CO2 (R07601, EC 1.2.4.4). Catalysed by 2-oxoisovalerate dehydrogenase E1 component subunit alpha: SXIM_27750, SXIM_27600; 2-oxoisovalerate dehydrogenase E1 component subunit beta: SXIM_27610, SXIM_27740.
* Links 3-Methyl-1-hydroxybutyl-ThPP + Enzyme N6-(lipoyl)lysine and Thiamin diphosphate + [Dihydrolipoyllysine-residue (2-methylpropanoyl)transferase] S-(3-methylbutanoyl)dihydrolipoyllysine. 3-Methyl-1-hydroxybutyl-ThPP + Enzyme N6-(lipoyl)lysine <=> [Dihydrolipoyllysine-residue (2-methylpropanoyl)transferase] S-(3-methylbutanoyl)dihydrolipoyllysine + Thiamin diphosphate (R07602, EC 1.2.4.4). Catalysed by 2-oxoisovalerate dehydrogenase E1 component subunit alpha: SXIM_27750, SXIM_27600; 2-oxoisovalerate dehydrogenase E1 component subunit beta: SXIM_27610, SXIM_27740.
* Links Thiamin diphosphate + (S)-3-Methyl-2-oxopentanoic acid and 2-Methyl-1-hydroxybutyl-ThPP. (S)-3-Methyl-2-oxopentanoic acid + Thiamin diphosphate <=> 2-Methyl-1-hydroxybutyl-ThPP + CO2 (R07603, EC 1.2.4.4). Catalysed by 2-oxoisovalerate dehydrogenase E1 component subunit alpha: SXIM_27750, SXIM_27600; 2-oxoisovalerate dehydrogenase E1 component subunit beta: SXIM_27610, SXIM_27740.
* Links 2-Methyl-1-hydroxybutyl-ThPP + Enzyme N6-(lipoyl)lysine and Thiamin diphosphate + [Dihydrolipoyllysine-residue (2-methylpropanoyl)transferase] S-(2-methylbutanoyl)dihydrolipoyllysine. 2-Methyl-1-hydroxybutyl-ThPP + Enzyme N6-(lipoyl)lysine <=> [Dihydrolipoyllysine-residue (2-methylpropanoyl)transferase] S-(2-methylbutanoyl)dihydrolipoyllysine + Thiamin diphosphate (R07604, EC 1.2.4.4). Catalysed by 2-oxoisovalerate dehydrogenase E1 component subunit alpha: SXIM_27750, SXIM_27600; 2-oxoisovalerate dehydrogenase E1 component subunit beta: SXIM_27610, SXIM_27740.

Name of this pathway: Lipoic acid metabolism - Streptomyces xiamenensis
KEGG pathway sxi00785
Class: Metabolism > Metabolism of cofactors and vitamins

[Modules complete in this genome]
* Glycine cleavage system (M00621)
* Pyruvate oxidation, pyruvate => acetyl-CoA (M00307)
* Lipoic acid biosynthesis, plants and bacteria, octanoyl-ACP => dihydrolipoyl-E2/H (M00881)
